# Benzoate degradation - Bordetella genomosp. 8
KEGG pathway bgv00362
Organism: Bordetella genomosp. 8 (Prokaryotes > Bacteria > Betaproteobacteria > Bordetella)
Projected from a reference pathway through KEGG orthologs, so not all of it need apply to this organism.
Class: Metabolism > Xenobiotics biodegradation and metabolism

Reactions:
  2-Oxo-2,3-dihydrofuran-5-acetate => 3-Oxoadipate. 2-Oxo-2,3-dihydrofuran-5-acetate + H2O <=> 3-Oxoadipate (R02991, EC 3.1.1.24). Catalysed by 3-oxoadipate enol-lactonase: CAL12_12505, CAL12_13260.
  Cyclohexane-1-carboxylate => trans-4-Hydroxycyclohexanecarboxylate. Cyclohexane-1-carboxylate + 2 Reduced ferredoxin + Oxygen + 2 H+ <=> trans-4-Hydroxycyclohexanecarboxylate + 2 Oxidized ferredoxin + H2O (R13327, EC 1.14.15.40). Catalysed by 3-phenylpropionate/trans-cinnamate dioxygenase ferredoxin reductase component: CAL12_12850; ferredoxin, 2Fe-2S: CAL12_17145.
  2-Hydroxymuconate <=> gamma-Oxalocrotonate (R03966, EC 5.3.2.6). Catalysed by 4-oxalocrotonate tautomerase: CAL12_07660, CAL12_08285, CAL12_08800.
  Benzene-1,2,4-triol => 3-Hydroxy-cis,cis-muconate. Benzene-1,2,4-triol + Oxygen <=> 3-Hydroxy-cis,cis-muconate (R04061, EC 1.13.11.37). Catalysed by hydroxyquinol 1,2-dioxygenase: CAL12_13560.
  3-Oxoadipate => 3-Oxoadipyl-CoA. Succinyl-CoA + 3-Oxoadipate <=> Succinate + 3-Oxoadipyl-CoA (R02990, EC 2.8.3.6). Catalysed by 3-oxoadipate CoA-transferase, alpha subunit: CAL12_01855, CAL12_24425; 3-oxoadipate CoA-transferase, beta subunit: CAL12_01850, CAL12_24430.
  3-Oxoadipyl-CoA => Succinyl-CoA + Acetyl-CoA. Succinyl-CoA + Acetyl-CoA <=> CoA + 3-Oxoadipyl-CoA (R00829, EC 2.3.1.16, 2.3.1.174). Catalysed by acetyl-CoA acyltransferase: CAL12_27035; 3-oxoadipyl-CoA thiolase: CAL12_17410.
  3-Carboxy-cis,cis-muconate => 2-Carboxy-2,5-dihydro-5-oxofuran-2-acetate. 2-Carboxy-2,5-dihydro-5-oxofuran-2-acetate <=> 3-Carboxy-cis,cis-muconate (R03307, EC 5.5.1.2). Catalysed by 3-carboxy-cis,cis-muconate cycloisomerase: CAL12_24440.
  2-Carboxy-2,5-dihydro-5-oxofuran-2-acetate <=> 2-Oxo-2,3-dihydrofuran-5-acetate. 2-Carboxy-2,5-dihydro-5-oxofuran-2-acetate <=> 2-Oxo-2,3-dihydrofuran-5-acetate + CO2 (R03470, EC 4.1.1.44). Catalysed by 4-carboxymuconolactone decarboxylase: CAL12_06990, CAL12_18130, CAL12_19360, CAL12_27240.
  Parapyruvate => Pyruvate. Parapyruvate <=> 2 Pyruvate (R00008, EC 4.1.3.17). Catalysed by 4-hydroxy-4-methyl-2-oxoglutarate aldolase: CAL12_12415, CAL12_13405.
  Benzoyl-CoA => 2,3-Epoxy-2,3-dihydrobenzoyl-CoA. Benzoyl-CoA + NADPH + H+ + Oxygen <=> 2,3-Epoxy-2,3-dihydrobenzoyl-CoA + NADP+ + H2O (R09555, EC 1.14.13.208). Catalysed by benzoyl-CoA 2,3-epoxidase subunit A: CAL12_05295; benzoyl-CoA 2,3-epoxidase subunit B: CAL12_05290.
  2,3-Epoxy-2,3-dihydrobenzoyl-CoA => 3,4-Didehydroadipyl-CoA semialdehyde. 2,3-Epoxy-2,3-dihydrobenzoyl-CoA + 2 H2O <=> 3,4-Didehydroadipyl-CoA semialdehyde + Formate (R09556, EC 4.1.2.44). Catalysed by benzoyl-CoA-dihydrodiol lyase: CAL12_05285.
  Pimeloyl-CoA => 6-Carboxyhex-2-enoyl-CoA. Pimeloyl-CoA + NAD+ <=> 6-Carboxyhex-2-enoyl-CoA + NADH + H+ (R05311, EC 1.3.1.62). Catalysed by pimeloyl-CoA dehydrogenase large subunit: CAL12_01405; pimeloyl-CoA dehydrogenase small subunit: CAL12_01400.
  3-Hydroxypimeloyl-CoA => 3-Oxopimeloyl-CoA. 3-Hydroxypimeloyl-CoA + NAD+ <=> 3-Oxopimeloyl-CoA + NADH + H+ (R05305, EC 1.1.1.35). Catalysed by 3-hydroxyacyl-CoA dehydrogenase: CAL12_27040.
  3-Oxopimeloyl-CoA => Glutaryl-CoA. 3-Oxopimeloyl-CoA + CoA <=> Glutaryl-CoA + Acetyl-CoA (R05586, EC 2.3.1.16). Catalysed by acetyl-CoA acyltransferase: CAL12_27035.
  Glutaryl-CoA => Crotonoyl-CoA. Glutaryl-CoA + Electron-transferring flavoprotein <=> Crotonoyl-CoA + Reduced electron-transferring flavoprotein + CO2 (R02488, EC 1.3.8.6). Catalysed by glutaryl-CoA dehydrogenase: CAL12_05340.
  Crotonoyl-CoA => (S)-3-Hydroxybutanoyl-CoA. (S)-3-Hydroxybutanoyl-CoA <=> Crotonoyl-CoA + H2O (R03026, EC 4.2.1.17). Catalysed by enoyl-CoA hydratase: CAL12_20525, CAL12_25840.
  (S)-3-Hydroxybutanoyl-CoA => Acetoacetyl-CoA. (S)-3-Hydroxybutanoyl-CoA + NADP+ <=> Acetoacetyl-CoA + NADPH + H+ (R01976, EC 1.1.1.157). Catalysed by 3-hydroxybutyryl-CoA dehydrogenase: CAL12_01765.
  Acetoacetyl-CoA => Acetyl-CoA. 2 Acetyl-CoA <=> CoA + Acetoacetyl-CoA (R00238, EC 2.3.1.16, 2.3.1.9). Catalysed by acetyl-CoA C-acetyltransferase: CAL12_00535, CAL12_01425, CAL12_04410, CAL12_08805; acetyl-CoA acyltransferase: CAL12_27035.
  Benzoate => Benzoyl-CoA. ATP + Benzoate + CoA <=> AMP + Diphosphate + Benzoyl-CoA (R01422, EC 6.2.1.25). Catalysed by benzoate-CoA ligase: CAL12_05275.
  2,3-Dihydroxybenzoate => Catechol. 2,3-Dihydroxybenzoate <=> Catechol + CO2 (R00821, EC 4.1.1.46). Catalysed by 2,3-dihydroxybenzoate decarboxylase: CAL12_12815.
  2-Pyrone-4,6-dicarboxylate => (1E)-4-Oxobut-1-ene-1,2,4-tricarboxylate. 2-Pyrone-4,6-dicarboxylate + H2O <=> (1E)-4-Oxobut-1-ene-1,2,4-tricarboxylate (R04277, EC 3.1.1.57). Catalysed by 2-pyrone-4,6-dicarboxylate lactonase: CAL12_03880, CAL12_06980, CAL12_10265, CAL12_13730, CAL12_14570.
  (1E)-4-Oxobut-1-ene-1,2,4-tricarboxylate => 4-Carboxy-4-hydroxy-2-oxoadipate. 4-Carboxy-4-hydroxy-2-oxoadipate <=> (1E)-4-Oxobut-1-ene-1,2,4-tricarboxylate + H2O (R04478, EC 4.2.1.83). Catalysed by 4-oxalmesaconate hydratase: CAL12_13120.
  4-Carboxy-4-hydroxy-2-oxoadipate <=> Oxaloacetate + Pyruvate (R00350, EC 4.1.3.17). Catalysed by 4-hydroxy-4-methyl-2-oxoglutarate aldolase: CAL12_12415, CAL12_13405.
